A KEGG organism pathway
Organism: Micromonospora terminaliae (Prokaryotes > Bacteria > Actinomycetota > Micromonospora)
Derived from the reference map by orthology, which does not show that the pathway is active here.

Reaction sequence 1
Step 1: beta-D-Glucose 6-phosphate => D-Glucono-1,5-lactone 6-phosphate. beta-D-Glucose 6-phosphate + NADP+ <=> D-Glucono-1,5-lactone 6-phosphate + NADPH + H+ (R02736, EC 1.1.1.363, 1.1.1.49). Catalysed by glucose-6-phosphate 1-dehydrogenase: GCE86_15975. Alternatively: beta-D-Glucose 6-phosphate + NAD+ <=> D-Glucono-1,5-lactone 6-phosphate + NADH + H+ (R10907, EC 1.1.1.363). Catalysed by glucose-6-phosphate 1-dehydrogenase: GCE86_15975.
Step 2: D-Glucono-1,5-lactone 6-phosphate => 6-Phospho-D-gluconate. D-Glucono-1,5-lactone 6-phosphate + H2O <=> 6-Phospho-D-gluconate (R02035, EC 3.1.1.31). Catalysed by 6-phosphogluconolactonase: pgl (GCE86_15985); 6-phosphogluconolactonase: GCE86_20010.
Step 3: 6-Phospho-D-gluconate => D-Ribulose 5-phosphate. 6-Phospho-D-gluconate + NADP+ <=> D-Ribulose 5-phosphate + CO2 + NADPH + H+ (R01528, EC 1.1.1.44). Catalysed by 6-phosphogluconate dehydrogenase: gndA (GCE86_18790), gnd (GCE86_25605). Alternatively: 6-Phospho-D-gluconate + NAD+ <=> D-Ribulose 5-phosphate + CO2 + NADH + H+ (R10221, EC 1.1.1.343). Catalysed by 6-phosphogluconate dehydrogenase: gndA, gnd.
Step 4: D-Ribulose 5-phosphate <=> D-Xylulose 5-phosphate (R01529, EC 5.1.3.1). Catalysed by ribulose-phosphate 3-epimerase: rpe (GCE86_05230).
Step 5: From the product of step 3: D-Ribulose 5-phosphate <=> D-Ribose 5-phosphate. D-Ribose 5-phosphate <=> D-Ribulose 5-phosphate (R01056, EC 5.3.1.6). Catalysed by ribose 5-phosphate isomerase B: GCE86_19325.
Step 6: D-Ribose 5-phosphate + D-Xylulose 5-phosphate <=> Sedoheptulose 7-phosphate + D-Glyceraldehyde 3-phosphate. Sedoheptulose 7-phosphate + D-Glyceraldehyde 3-phosphate <=> D-Ribose 5-phosphate + D-Xylulose 5-phosphate (R01641, EC 2.2.1.1). Catalysed by transketolase: GCE86_11920, GCE86_15960, GCE86_24835.
Step 7: Sedoheptulose 7-phosphate + D-Glyceraldehyde 3-phosphate <=> D-Erythrose 4-phosphate + D-Fructose 6-phosphate (R08575, EC 2.2.1.2). Catalysed by transaldolase: tal (GCE86_15965).
Step 8: D-Erythrose 4-phosphate + D-Xylulose 5-phosphate <=> D-Fructose 6-phosphate + D-Glyceraldehyde 3-phosphate. D-Fructose 6-phosphate + D-Glyceraldehyde 3-phosphate <=> D-Erythrose 4-phosphate + D-Xylulose 5-phosphate (R01067, EC 2.2.1.1). Catalysed by transketolase: GCE86_11920, GCE86_15960, GCE86_24835.
Step 9: D-Fructose 6-phosphate <=> alpha-D-Glucose 6-phosphate. alpha-D-Glucose 6-phosphate <=> D-Fructose 6-phosphate (R13199, EC 5.3.1.9). Catalysed by glucose-6-phosphate isomerase: GCE86_13910, GCE86_15970.
Step 10: alpha-D-Glucose 6-phosphate <=> beta-D-Glucose 6-phosphate (R02739, EC 5.3.1.9). Catalysed by glucose-6-phosphate isomerase: GCE86_13910, GCE86_15970.

Reaction sequence 2 (genes listed for only part of it)
Step 1: D-Ribulose 5-phosphate + Formaldehyde <=> D-arabino-Hex-3-ulose 6-phosphate. Reaction R05338. No gene is listed for this step.
Step 2: D-arabino-Hex-3-ulose 6-phosphate <=> D-Fructose 6-phosphate. Reaction R05339. No gene is listed for this step.
Step 3: D-Fructose 6-phosphate => D-Fructose 1,6-bisphosphate. ATP + D-Fructose 6-phosphate <=> ADP + D-Fructose 1,6-bisphosphate (R00756, EC 2.7.1.11). Catalysed by ATP-dependent phosphofructokinase / diphosphate-dependent phosphofructokinase: GCE86_03275, GCE86_16970.
Step 4: D-Fructose 1,6-bisphosphate <=> D-Glyceraldehyde 3-phosphate. D-Fructose 1,6-bisphosphate <=> Glycerone phosphate + D-Glyceraldehyde 3-phosphate (R01068, EC 4.1.2.13). Catalysed by fructose-bisphosphate aldolase, class II: fbaA (GCE86_26460).

Further reactions
  2-Dehydro-3-deoxy-6-phospho-D-gluconate <=> D-Glyceraldehyde 3-phosphate + Pyruvate (R05605, EC 4.1.2.14). Catalysed by 2-dehydro-3-deoxyphosphogluconate aldolase / (4S)-4-hydroxy-2-oxoglutarate aldolase: GCE86_11865, GCE86_13710.
  D-Ribose 5-phosphate <=> 5-Phospho-alpha-D-ribose 1-diphosphate. ATP + D-Ribose 5-phosphate <=> AMP + 5-Phospho-alpha-D-ribose 1-diphosphate (R01049, EC 2.7.6.1). Catalysed by ribose-phosphate pyrophosphokinase: prs (GCE86_20960), GCE86_29235.
  2-Dehydro-3-deoxy-D-gluconate => 2-Dehydro-3-deoxy-6-phospho-D-gluconate. ATP + 2-Dehydro-3-deoxy-D-gluconate <=> ADP + 2-Dehydro-3-deoxy-6-phospho-D-gluconate (R01541, EC 2.7.1.45). Catalysed by 2-dehydro-3-deoxygluconokinase: GCE86_11860.
  D-Xylulose 5-phosphate => D-Glyceraldehyde 3-phosphate. D-Xylulose 5-phosphate + Orthophosphate <=> Acetyl phosphate + D-Glyceraldehyde 3-phosphate + H2O (R01621, EC 4.1.2.9). Catalysed by xylulose-5-phosphate/fructose-6-phosphate phosphoketolase: GCE86_02765.
  D-Fructose 6-phosphate <=> D-Fructose 1,6-bisphosphate. Diphosphate + D-Fructose 6-phosphate <=> Orthophosphate + D-Fructose 1,6-bisphosphate (R00764, EC 2.7.1.90). Catalysed by ATP-dependent phosphofructokinase / diphosphate-dependent phosphofructokinase: GCE86_03275, GCE86_16970.
  D-Fructose 1,6-bisphosphate => D-Fructose 6-phosphate. D-Fructose 1,6-bisphosphate + H2O <=> D-Fructose 6-phosphate + Orthophosphate (R00762, EC 3.1.3.11). Catalysed by fructose-1,6-bisphosphatase II: glpX (GCE86_29825).
  alpha-D-Glucose 6-phosphate <=> beta-D-Fructose 6-phosphate (R02740, EC 5.3.1.9). Catalysed by glucose-6-phosphate isomerase: GCE86_13910, GCE86_15970.
  D-Gluconic acid => 6-Phospho-D-gluconate. ATP + D-Gluconic acid <=> ADP + 6-Phospho-D-gluconate (R01737, EC 2.7.1.12). Catalysed by gluconokinase: GCE86_11850; gluconokinase: GCE86_15200, GCE86_30885.
  D-Glucono-1,5-lactone => D-Gluconic acid. D-Glucono-1,5-lactone + H2O <=> D-Gluconic acid (R01519, EC 3.1.1.17). Catalysed by gluconolactonase: GCE86_28335.
  D-Ribose <=> D-Ribose 5-phosphate. ATP + D-Ribose <=> ADP + D-Ribose 5-phosphate (R01051, EC 2.7.1.15). Catalysed by ribokinase: GCE86_00370, GCE86_12050, GCE86_13075.
  alpha-D-Ribose 1-phosphate <=> D-Ribose 5-phosphate (R01057, EC 5.4.2.2). Catalysed by phosphoglucomutase: GCE86_04050.
  2-Deoxy-D-ribose 5-phosphate <=> D-Glyceraldehyde 3-phosphate. 2-Deoxy-D-ribose 5-phosphate <=> D-Glyceraldehyde 3-phosphate + Acetaldehyde (R01066, EC 4.1.2.4). Catalysed by deoxyribose-phosphate aldolase: deoC (GCE86_17895), deoC (GCE86_29515).
  Deoxyribose <=> 2-Deoxy-D-ribose 5-phosphate. 2-Deoxy-D-ribose 5-phosphate + ADP <=> Deoxyribose + ATP (R02750, EC 2.7.1.15). Catalysed by ribokinase: GCE86_00370, GCE86_12050, GCE86_13075.

Other genes on the map
  GCE86_22395: alcohol dehydrogenase catalytic domain-containing protein [K22969; EC 1.1.1.47]

The pathway described above: Pentose phosphate pathway - Micromonospora terminaliae
KEGG pathway mtem00030
Class: Metabolism > Carbohydrate metabolism

Modules complete in this genome
  Pentose phosphate pathway (Pentose phosphate cycle) (M00004)
  PRPP biosynthesis, ribose-5P => PRPP (M00005)
  Pentose phosphate pathway, oxidative phase, glucose-6P => ribulose-5P (M00006)
  Pentose phosphate pathway, non-oxidative phase, fructose-6P => ribose-5P (M00007)
